L-serine biosynthesis in Tamilnaduibacter salinus

Class: Amino-acid biosynthesis. Proteins placed by automatic annotation (unreviewed entries).

Sub-pathway: L-serine from 3-phospho-D-glycerate
Step 1 of 3: phosphoglycerate dehydrogenase (EC 1.1.1.95); 2-oxoglutarate reductase (EC 1.1.1.399). Genes: CF392_08565 (A0A2A2I478)
  (2R)-3-phosphoglycerate + NAD(+) = 3-phosphooxypyruvate + NADH + H(+) [RHEA:12641]
  (R)-2-hydroxyglutarate + NAD(+) = 2-oxoglutarate + NADH + H(+) [RHEA:49612]
Step 2 of 3: phosphoserine transaminase (EC 2.6.1.52). Genes: serC (CF392_04530, A0A2A2I5W6)
  O-phospho-L-serine + 2-oxoglutarate = 3-phosphooxypyruvate + L-glutamate [RHEA:14329]
  4-(phosphooxy)-L-threonine + 2-oxoglutarate = (R)-3-hydroxy-2-oxo-4-phosphooxybutanoate + L-glutamate [RHEA:16573]
Step 3 of 3: phosphoserine phosphatase (EC 3.1.3.3). Genes: serB (CF392_12895, A0A2A2I1B4)
  O-phospho-L-serine + H2O = L-serine + phosphate [RHEA:21208]
  O-phospho-D-serine + H2O = D-serine + phosphate [RHEA:24873]
